Organism: Methanocaldococcus villosus KIN24-T80. Proteins placed by automatic annotation (unreviewed entries).

Member: L-fuculose-phosphate aldolase (EC 4.1.2.17). Genes: J422_01790 (N6UW07)
  L-fuculose 1-phosphate = (S)-lactaldehyde + dihydroxyacetone phosphate [RHEA:12933]
Member: lactaldehyde dehydrogenase (EC 1.2.1.22). Genes: J422_01475 (N6VTV3)
  (S)-lactaldehyde + NAD(+) + H2O = (S)-lactate + NADH + 2 H(+) [RHEA:14277]
Member: 2-amino-5-formylamino-6-ribosylaminopyrimidin-4(3H)-one 5'-monophosphate deformylase (EC 3.5.1.102). Genes: arfB (J422_01126, N6V330)
  2-amino-5-formylamino-6-(5-phospho-D-ribosylamino)pyrimidin-4(3H)-one + H2O = 2,5-diamino-6-(1-D-ribosylamino)pyrimidin-4(3H)-one 5'-phosphate + formate + H(+) [RHEA:27282]
Member: 2-phospho-L-lactate guanylyltransferase (EC 2.7.7.68). Genes: cofC (J422_00025, N6W099)
  (2S)-2-phospholactate + GTP + H(+) = (2S)-lactyl-2-diphospho-5'-guanosine + diphosphate [RHEA:63424]
Member: 2-phospho-L-lactate transferase (EC 2.7.8.28). Genes: cofD (J422_06852, N6UTI0)
  (2S)-lactyl-2-diphospho-5'-guanosine + 7,8-didemethyl-8-hydroxy-5-deazariboflavin = oxidized coenzyme F420-0 + GMP + H(+) [RHEA:63444]

Pathway: coenzyme F420 biosynthesis (cofactor biosynthesis) in Methanocaldococcus villosus KIN24-T80.
